DNA replication in Cellulosimicrobium funkei

Class: Genetic information processing. Proteins placed by automatic annotation (unreviewed entries).

Member: ribonucleoside-diphosphate reductase (EC 1.17.4.1). Genes: SAMN05518682_3276 (A0A1N6UNZ6), SAMN05518682_3275 (A0A1N6UP14)
  a 2'-deoxyribonucleoside 5'-diphosphate + [thioredoxin]-disulfide + H2O = a ribonucleoside 5'-diphosphate + [thioredoxin]-dithiol [RHEA:23252]
